# Cytoskeleton organisation > microtubular network > microtubule Tubulin heterodimer formation > Augmin gamma-Tubulin Ring Complex recruiting complex

Organism: Oropetium thomaeum
Source: MapMan bin assignment (PLAZA 5.0)

Cytoskeleton organisation > microtubular network > microtubule Tubulin heterodimer formation > Augmin gamma-Tubulin Ring Complex recruiting complex > component AUG1 (2):
Ot_Chr7_gn38190, Ot_Chr9_g13923

Cytoskeleton organisation > microtubular network > microtubule Tubulin heterodimer formation > Augmin gamma-Tubulin Ring Complex recruiting complex > accessory component GIP1 (1):
Ot_Chr4_g23681

Cytoskeleton organisation > microtubular network > microtubule Tubulin heterodimer formation > Augmin gamma-Tubulin Ring Complex recruiting complex > component AUG2 (1):
Ot_Chr9_g14006

Cytoskeleton organisation > microtubular network > microtubule Tubulin heterodimer formation > Augmin gamma-Tubulin Ring Complex recruiting complex > component AUG3 (1):
Ot_Chr2_gn32563

Cytoskeleton organisation > microtubular network > microtubule Tubulin heterodimer formation > Augmin gamma-Tubulin Ring Complex recruiting complex > component AUG4 (1):
Ot_Chr1_g14174

Cytoskeleton organisation > microtubular network > microtubule Tubulin heterodimer formation > Augmin gamma-Tubulin Ring Complex recruiting complex > component AUG5 (1):
Ot_Chr2_g05995

Cytoskeleton organisation > microtubular network > microtubule Tubulin heterodimer formation > Augmin gamma-Tubulin Ring Complex recruiting complex > component AUG6 (1):
Ot_Chr1_g09254

Cytoskeleton organisation > microtubular network > microtubule Tubulin heterodimer formation > Augmin gamma-Tubulin Ring Complex recruiting complex > component AUG7 (1):
Ot_Chr3_g12916

Cytoskeleton organisation > microtubular network > microtubule Tubulin heterodimer formation > Augmin gamma-Tubulin Ring Complex recruiting complex > component AUG8 (1):
Ot_Chr2_g05862

Identifier: 20.1.2.2
Parent bin: Cytoskeleton organisation > microtubular network > microtubule Tubulin heterodimer formation
Child terms with annotated genes: Cytoskeleton organisation > microtubular network > microtubule Tubulin heterodimer formation > Augmin gamma-Tubulin Ring Complex recruiting complex > component AUG1 (2); Cytoskeleton organisation > microtubular network > microtubule Tubulin heterodimer formation > Augmin gamma-Tubulin Ring Complex recruiting complex > accessory component GIP1 (1); Cytoskeleton organisation > microtubular network > microtubule Tubulin heterodimer formation > Augmin gamma-Tubulin Ring Complex recruiting complex > component AUG2 (1); Cytoskeleton organisation > microtubular network > microtubule Tubulin heterodimer formation > Augmin gamma-Tubulin Ring Complex recruiting complex > component AUG3 (1); Cytoskeleton organisation > microtubular network > microtubule Tubulin heterodimer formation > Augmin gamma-Tubulin Ring Complex recruiting complex > component AUG4 (1); Cytoskeleton organisation > microtubular network > microtubule Tubulin heterodimer formation > Augmin gamma-Tubulin Ring Complex recruiting complex > component AUG5 (1); Cytoskeleton organisation > microtubular network > microtubule Tubulin heterodimer formation > Augmin gamma-Tubulin Ring Complex recruiting complex > component AUG6 (1); Cytoskeleton organisation > microtubular network > microtubule Tubulin heterodimer formation > Augmin gamma-Tubulin Ring Complex recruiting complex > component AUG7 (1); Cytoskeleton organisation > microtubular network > microtubule Tubulin heterodimer formation > Augmin gamma-Tubulin Ring Complex recruiting complex > component AUG8 (1)
